D-ribose degradation in Teladorsagia circumcincta

Class: Carbohydrate metabolism. Proteins placed by automatic annotation (unreviewed entries).

Sub-pathway: D-ribose 5-phosphate from beta-D-ribopyranose
Step 2 of 2: ribokinase (EC 2.7.1.15). Genes: TELCIR_03493 (A0A2G9UWA0)
  D-ribose + ATP = D-ribose 5-phosphate + ADP + H(+) [RHEA:13697]
